A KEGG organism pathway
Organism: Pseudoalteromonas marina (Prokaryotes > Bacteria > other Gammaproteobacteria > Pseudoalteromonas)
Genes are placed on KEGG's reference pathway by orthology. The organism may not use every step.

Reaction sequence 1
Step 1: 3-Phospho-D-glycerate => 3-Phosphonooxypyruvate. 3-Phospho-D-glycerate + NAD+ <=> 3-Phosphonooxypyruvate + NADH + H+ (R01513, EC 1.1.1.95). Catalysed by D-3-phosphoglycerate dehydrogenase / 2-oxoglutarate reductase: CPA52_12385.
Step 2: 3-Phosphonooxypyruvate => O-Phospho-L-serine. O-Phospho-L-serine + 2-Oxoglutarate <=> 3-Phosphonooxypyruvate + L-Glutamate (R04173, EC 2.6.1.52). Catalysed by phosphoserine aminotransferase: CPA52_07650.
Step 3: O-Phospho-L-serine => L-Serine. O-Phospho-L-serine + H2O <=> L-Serine + Orthophosphate (R00582, EC 3.1.3.3). Catalysed by phosphoserine phosphatase: serB (CPA52_12405).

Reaction sequence 2 (genes listed for only part of it)
Step 1: Formaldehyde => Glycerone. Reaction R01440. No gene is listed for this step.
Step 2: Glycerone => Glycerone phosphate. Reaction R01011. No gene is listed for this step.
Step 3: Glycerone phosphate <=> D-Fructose 1,6-bisphosphate. D-Fructose 1,6-bisphosphate <=> Glycerone phosphate + D-Glyceraldehyde 3-phosphate (R01068, EC 4.1.2.13). Catalysed by fructose-bisphosphate aldolase, class II: CPA52_10475, CPA52_12735.
Step 4: D-Fructose 1,6-bisphosphate => D-Fructose 6-phosphate. D-Fructose 1,6-bisphosphate + H2O <=> D-Fructose 6-phosphate + Orthophosphate (R00762, EC 3.1.3.11). Catalysed by fructose-1,6-bisphosphatase I: CPA52_10470, CPA52_13765.

Further reactions
  Glycine => L-Serine. 5,10-Methylenetetrahydrofolate + Glycine + H2O <=> Tetrahydrofolate + L-Serine (R00945, EC 2.1.2.1). Catalysed by glycine hydroxymethyltransferase: glyA (CPA52_03410).
  Hydroxypyruvate => D-Glycerate. D-Glycerate + NAD+ <=> Hydroxypyruvate + NADH + H+ (R01388, EC 1.1.1.29). Catalysed by glycerate dehydrogenase: CPA52_02375.
  2-Phospho-D-glycerate <=> Phosphoenolpyruvate. 2-Phospho-D-glycerate <=> Phosphoenolpyruvate + H2O (R00658, EC 4.2.1.11). Catalysed by enolase 1/2/3: CPA52_12000.
  Oxaloacetate => (S)-Malate. (S)-Malate + NAD+ <=> Oxaloacetate + NADH + H+ (R00342, EC 1.1.1.37). Catalysed by malate dehydrogenase: CPA52_02125.
  Acetate <=> Acetyl phosphate. ATP + Acetate <=> ADP + Acetyl phosphate (R00315, EC 2.7.2.1). Catalysed by acetate kinase: CPA52_07190.
  Acetyl phosphate <=> Acetyl-CoA. Acetyl-CoA + Orthophosphate <=> CoA + Acetyl phosphate (R00230, EC 2.3.1.8). Catalysed by phosphate acetyltransferase: CPA52_07185.
  Acetate <=> Acetyl-CoA. ATP + Acetate + CoA <=> AMP + Diphosphate + Acetyl-CoA (R00235, EC 6.2.1.1). Catalysed by acetyl-CoA synthetase: acs (CPA52_12225).
  (2R)-3-Sulfolactate => 3-Sulfopyruvate. (2R)-3-Sulfolactate + NAD+ <=> 3-Sulfopyruvate + NADH + H+ (R07136, EC 1.1.1.37). Catalysed by malate dehydrogenase: CPA52_02125.
  L-Serine => 5,10-Methylenetetrahydromethanopterin. L-Serine + 5,6,7,8-Tetrahydromethanopterin <=> 5,10-Methylenetetrahydromethanopterin + Glycine + H2O (R09099, EC 2.1.2.1). Catalysed by glycine hydroxymethyltransferase: glyA.
  2-Phospho-D-glycerate <=> 3-Phospho-D-glycerate (R01518, EC 5.4.2.12). Catalysed by 2,3-bisphosphoglycerate-independent phosphoglycerate mutase: CPA52_01970.
  S-(Hydroxymethyl)glutathione => S-Formylglutathione. S-(Hydroxymethyl)glutathione + NAD+ <=> S-Formylglutathione + NADH + H+ (R06983, EC 1.1.1.284). Catalysed by S-(hydroxymethyl)glutathione dehydrogenase / alcohol dehydrogenase: CPA52_07450.
  S-Formylglutathione => Formate. S-Formylglutathione + H2O <=> Formate + Glutathione (R00527, EC 3.1.2.12). Catalysed by S-formylglutathione hydrolase: fghA (CPA52_07445).

This pathway is Methane metabolism - Pseudoalteromonas marina.
KEGG pathway pmaa00680
Class: Metabolism > Energy metabolism

Modules complete in this genome
  Serine biosynthesis, glycerate-3P => serine (M00020)
